Secondary metabolism > terpenoids > mevalonate pathway > 3-hydroxy-3-methylglutaryl-CoA reductase
Galdieria sulphuraria, MapMan bin assignment (Mercator4 X4, Ensembl Plants 39)

Identifier: 9.1.1.3
Parent bin: Secondary metabolism > terpenoids > mevalonate pathway

Genes assigned to this bin (1):
- Gasu_35770 (3-hydroxy-3-methylglutaryl-CoA reductase, RND family)
